MapMan bin: Carbohydrate metabolism > starch metabolism > biosynthesis > ISA1-ISA2 isoamylase-type starch debranching complex > component ISA2
Species: Utricularia gibba
Database: MapMan bin assignment (PLAZA 5.0)
Identifier: 3.2.2.6.2
Parent bin: Carbohydrate metabolism > starch metabolism > biosynthesis > ISA1-ISA2 isoamylase-type starch debranching complex

Genes assigned to this bin (1):
- unitig_747.g21274
